L-threonine biosynthesis in Dokdonella koreensis DS-123

Class: Amino-acid biosynthesis. Proteins placed by automatic annotation (unreviewed entries).

Sub-pathway: L-threonine from L-aspartate
Step 1 of 5: aspartate kinase (EC 2.7.2.4); homoserine dehydrogenase (EC 1.1.1.3). Genes: I596_825 (A0A160DSJ6), I596_2408 (A0A167H0R0)
  L-aspartate + ATP = 4-phospho-L-aspartate + ADP [RHEA:23776]
  L-homoserine + NAD(+) = L-aspartate 4-semialdehyde + NADH + H(+) [RHEA:15757]
  L-homoserine + NADP(+) = L-aspartate 4-semialdehyde + NADPH + H(+) [RHEA:15761]
Step 2 of 5: aspartate-semialdehyde dehydrogenase (EC 1.2.1.11). Genes: asd (I596_1958, A0A160DV31)
  L-aspartate 4-semialdehyde + phosphate + NADP(+) = 4-phospho-L-aspartate + NADPH + H(+) [RHEA:24284]
Step 4 of 5: homoserine kinase (EC 2.7.1.39). Genes: thrB (I596_2407, A0A160DV64)
  L-homoserine + ATP = O-phospho-L-homoserine + ADP + H(+) [RHEA:13985]
Step 5 of 5: threonine synthase (EC 4.2.3.1). Genes: I596_2406 (A0A160DVL9)
  O-phospho-L-homoserine + H2O = L-threonine + phosphate [RHEA:10840]

Not placed at a step:
Other members. Genes: I596_818 (A0A160DS33)
